Organism: Cicer arietinum

Inferred computationally, by protein orthology, from the curated rice pathway; names of forms and residue numbers follow that pathway's proteins.

Steps (the source gives no order; links and order are inferred where one step's product is used by another):

Reaction 1: Formation of Hd3a:14-3-3protein heterotetramer
Inputs: 2 Homologues of 14-3-3 (LOC_Os03g50290) + 2 Ca_19141
Outputs: Hd3a:GF14C heterotetramer
Location: cytosol
Where:
  Homologues of 14-3-3 (LOC_Os03g50290) = any of Ca_23764, Ca_01442
  Hd3a:GF14C heterotetramer = complex of 2 Homologues of 14-3-3 (LOC_Os03g50290), 2 Ca_19141
Next: step 2

Reaction 2: Translocation of Hd3a:14-3-3 protein heterotetramer
Inputs: Hd3a:GF14C heterotetramer
Outputs: Hd3a:GF14C heterotetramer
Location: cytosol

Reaction 3: Formation of MADS14:MADS15 heterodimer
Inputs: 2 Homologues of MADS15
Outputs: MADS14:MADS15 heterodimer
Location: nucleoplasm
Where:
  Homologues of MADS15 = any of Ca_13222, Ca_12381, Ca_24649, Ca_20647
  MADS14:MADS15 heterodimer = complex of 2 Homologues of MADS15

Reaction 4: Formation of MADS1:MADS58 heterodimer
Inputs: Homologues of MADS3 + Homologues of MADS15
Outputs: MADS1:MADS3 heterodimer
Location: nucleoplasm
Where:
  Homologues of MADS3 = any of Ca_08639, Ca_00445, Ca_25684
  MADS1:MADS3 heterodimer = complex of Homologues of MADS15, Homologues of MADS3

Reaction 5: Formation of MADS1:MADS13 heterodimer
Inputs: Homologues of MADS3 + Homologues of MADS15
Outputs: MADS1:MADS3 heterodimer
Location: nucleoplasm

Reaction 6: Formation of MADS1:MADS3 heterodimer
Inputs: Homologues of MADS3 + Homologues of MADS15
Outputs: MADS1:MADS3 heterodimer
Location: nucleoplasm

Genes (10): Ca_00445, Ca_01442, Ca_08639, Ca_12381, Ca_13222, Ca_19141, Ca_20647, Ca_23764, Ca_24649, Ca_25684

These steps make up the pathway: Flower development
Plant Reactome R-CAR-9609102; GO: flower development (GO:0009908)

Part of: Reproductive structure development